Pyridoxal 5'-phosphate biosynthesis in Streptomyces broussonetiae

Class: Cofactor biosynthesis. Proteins placed by automatic annotation (unreviewed entries).

Member: pyridoxal 5'-phosphate synthase (glutamine hydrolyzing) (EC 4.3.3.6). Genes: pdxS (GQF42_10195, A0A6I6MWU9)
  aldehydo-D-ribose 5-phosphate + D-glyceraldehyde 3-phosphate + L-glutamine = pyridoxal 5'-phosphate + L-glutamate + phosphate + 3 H2O + H(+) [RHEA:31507]
Member: pyridoxal 5'-phosphate synthase (glutamine hydrolyzing) (EC 4.3.3.6); glutaminase (EC 3.5.1.2). Genes: pdxT (GQF42_10190, A0A6I6MTG0)
  aldehydo-D-ribose 5-phosphate + D-glyceraldehyde 3-phosphate + L-glutamine = pyridoxal 5'-phosphate + L-glutamate + phosphate + 3 H2O + H(+) [RHEA:31507]
  L-glutamine + H2O = L-glutamate + NH4(+) [RHEA:15889]
